# Styrene degradation - Acetobacter oryzoeni
KEGG pathway aoy00643
Organism: Acetobacter oryzoeni (Prokaryotes > Bacteria > Alphaproteobacteria > Acetobacter)
Derived from the reference map by orthology, which does not show that the pathway is active here.
Class: Metabolism > Xenobiotics biodegradation and metabolism

[Reactions]
* 3-Vinylcatechol => 2-Hydroxy-6-oxoocta-2,4,7-trienoate. 3-Vinylcatechol + Oxygen <=> 2-Hydroxy-6-oxoocta-2,4,7-trienoate (R05404, EC 1.13.11.2). Catalysed by catechol 2,3-dioxygenase: EOV40_011455.
* Phenylacetonitrile => Phenylacetic acid. Phenylacetonitrile + 2 H2O <=> Phenylacetic acid + Ammonia (R07855, EC 3.5.5.1). Catalysed by nitrilase: EOV40_011580, EOV40_013410, EOV40_014145, EOV40_014305.
